Protein translocation > nucleus > nucleocytoplasmic transport > cargo receptor activities > export karyopherin (XPO7)
Punica granatum, MapMan bin assignment (PLAZA 5.0)

Identifier: 23.5.1.2.14
Parent bin: Protein translocation > nucleus > nucleocytoplasmic transport > cargo receptor activities

Genes assigned to this bin (1):
- PGR031G2936
